Ribosome - Tunturiibacter psychrotolerans
KEGG pathway tpsc03010
Organism: Tunturiibacter psychrotolerans (Prokaryotes > Bacteria > Acidobacteriota > Tunturiibacter)
Derived from the reference map by orthology, which does not show that the pathway is active here.
Only part of this genome's gene assignments is listed here.
Class: Genetic Information Processing > Translation

[Genes]
- rplA (RBB77_19195): large subunit ribosomal protein L1 [K02863]
- rplJ (RBB77_19190): large subunit ribosomal protein L10 [K02864]
- rplK (RBB77_19210): large subunit ribosomal protein L11 [K02867]
- rplN (RBB77_07225): large subunit ribosomal protein L14 [K02874]
- rplO (RBB77_07270): large subunit ribosomal protein L15 [K02876]
- rplP (RBB77_07210): large subunit ribosomal protein L16 [K02878]
- rplQ (RBB77_07320): large subunit ribosomal protein L17 [K02879]
- rplR (RBB77_07255): large subunit ribosomal protein L18 [K02881]
- rplB (RBB77_07190): large subunit ribosomal protein L2 [K02886]
- rplT (RBB77_23100): large subunit ribosomal protein L20 [K02887]
- rplU (RBB77_00660): large subunit ribosomal protein L21 [K02888]
- rplV (RBB77_07200): large subunit ribosomal protein L22 [K02890]
- rplX (RBB77_07230): large subunit ribosomal protein L24 [K02895]
- RBB77_04005: 50S ribosomal protein L25 [K02897]
- rpmA (RBB77_00655): large subunit ribosomal protein L27 [K02899]
- rpmB (RBB77_04345): large subunit ribosomal protein L28 [K02902]
- rpmC (RBB77_07215): large subunit ribosomal protein L29 [K02904]
- rplC (RBB77_07175): large subunit ribosomal protein L3 [K02906]
- rpmD (RBB77_07265): large subunit ribosomal protein L30 [K02907]
- rpmE (RBB77_22775): large subunit ribosomal protein L31 [K02909]
- rpmF (RBB77_04170): large subunit ribosomal protein L32 [K02911]
- rpmG (RBB77_19230): large subunit ribosomal protein L33 [K02913]
- rpmH (RBB77_02785): large subunit ribosomal protein L34 [K02914]
- rpmI (RBB77_23105): large subunit ribosomal protein L35 [K02916]
- rpmJ (RBB77_07295): large subunit ribosomal protein L36 [K02919]
- rplE (RBB77_07235): large subunit ribosomal protein L5 [K02931]
- rplL (RBB77_19185): large subunit ribosomal protein L7/L12 [K02935]
- rplI (RBB77_04025): large subunit ribosomal protein L9 [K02939]
- rpsK (RBB77_07305): small subunit ribosomal protein S11 [K02948]
- rpsL (RBB77_07150): small subunit ribosomal protein S12 [K02950]
- rpsM (RBB77_07300): small subunit ribosomal protein S13 [K02952]
- rpsO (RBB77_12965): small subunit ribosomal protein S15 [K02956]
- rpsP (RBB77_15775): small subunit ribosomal protein S16 [K02959]
- rpsQ (RBB77_07220): small subunit ribosomal protein S17 [K02961]
- rpsR (RBB77_04020): small subunit ribosomal protein S18 [K02963]
- rpsS (RBB77_07195): small subunit ribosomal protein S19 [K02965]
- rpsB (RBB77_22240): small subunit ribosomal protein S2 [K02967]
- rpsU (RBB77_00645): small subunit ribosomal protein S21 [K02970]
- rpsC (RBB77_07205): small subunit ribosomal protein S3 [K02982]
- rpsD (RBB77_00765): small subunit ribosomal protein S4 [K02986]
- rpsD (RBB77_07310): small subunit ribosomal protein S4 [K02986]
- rpsE (RBB77_07260): small subunit ribosomal protein S5 [K02988]
- rpsF (RBB77_04015): small subunit ribosomal protein S6 [K02990]
- rpsG (RBB77_07155): small subunit ribosomal protein S7 [K02992]
- rpsH (RBB77_07245): small subunit ribosomal protein S8 [K02994]
- rpsI (RBB77_22245): small subunit ribosomal protein S9 [K02996]
